Organism: Candidatus Profftia tarda. Proteins placed by automatic annotation (unreviewed entries).

Sub-pathway: UMP from uridine
Step 1 of 1: uridine/cytidine kinase (EC 2.7.1.48). Genes: udk (PROFFT_A_05630, A0A8E4EYR8)
  cytidine + ATP = CMP + ADP + H(+) [RHEA:24674]
  uridine + ATP = UMP + ADP + H(+) [RHEA:16825]

Pathway: UMP biosynthesis via salvage pathway (pyrimidine metabolism) in Candidatus Profftia tarda.
